Target: Pla2g4b
Organism: Rattus norvegicus (translated from human by orthology)
Identifier: D4A1I6

Regulation collected from pathway and interaction resources:
1. Signalling regulators without a cited paper, each activates Pla2g4b: A0A8I6AJ23, A6K871, A6KTJ2, Cmc1, Ephb2, Gna13, Gnas, Prelid3b, Prkaca, Prkca [KEGG]; Mapk1, Plcg1 [KEGG, Wang]; Mapk3, Plcg2 [Wang]
2. Binding partners, no direction known: Ephb2 [KEGG]; Mapk1 [KEGG]; Mapk8 [KEGG]